# Vesicle trafficking > post-Golgi trafficking > target membrane fusion > membrane fusion complexes > Qa-type SNARE components

Organism: Elaeis guineensis
Source: MapMan bin assignment (PLAZA 5.0)

Vesicle trafficking > post-Golgi trafficking > target membrane fusion > membrane fusion complexes > Qa-type SNARE components > SYP1-group component (14):
- p5.00_sc00076_p0055
- p5.00_sc00015_p0059
- p5.00_sc03002_p0001
- p5.00_sc01240_p0001
- p5.00_sc00518_p0003
- p5.00_sc00173_p0039
- p5.00_sc00010_p0193
- p5.00_sc00046_p0030
- p5.00_sc00026_p0076
- p5.00_sc00039_p0082
- p5.00_sc00041_p0064
- p5.00_sc00104_p0067
- p5.00_sc00066_p0024
- p5.00_sc00038_p0143

Vesicle trafficking > post-Golgi trafficking > target membrane fusion > membrane fusion complexes > Qa-type SNARE components > SYP2-group component (3):
p5.00_sc00093_p0028, p5.00_sc00147_p0006, p5.00_sc00568_p0001

Vesicle trafficking > post-Golgi trafficking > target membrane fusion > membrane fusion complexes > Qa-type SNARE components > SYP3-group component (2):
p5.00_sc00104_p0031, p5.00_sc00039_p0059

Vesicle trafficking > post-Golgi trafficking > target membrane fusion > membrane fusion complexes > Qa-type SNARE components > SYP4-group component (2):
- p5.00_sc00081_p0013
- p5.00_sc00311_p0006

Vesicle trafficking > post-Golgi trafficking > target membrane fusion > membrane fusion complexes > Qa-type SNARE components > SYP8-group component (2):
p5.00_sc00080_p0076, p5.00_sc00010_p0093

Identifier: 22.3.5.1.1
Parent bin: Vesicle trafficking > post-Golgi trafficking > target membrane fusion > membrane fusion complexes
Child terms with annotated genes: Vesicle trafficking > post-Golgi trafficking > target membrane fusion > membrane fusion complexes > Qa-type SNARE components > SYP1-group component (14); Vesicle trafficking > post-Golgi trafficking > target membrane fusion > membrane fusion complexes > Qa-type SNARE components > SYP2-group component (3); Vesicle trafficking > post-Golgi trafficking > target membrane fusion > membrane fusion complexes > Qa-type SNARE components > SYP3-group component (2); Vesicle trafficking > post-Golgi trafficking > target membrane fusion > membrane fusion complexes > Qa-type SNARE components > SYP4-group component (2); Vesicle trafficking > post-Golgi trafficking > target membrane fusion > membrane fusion complexes > Qa-type SNARE components > SYP8-group component (2)
